A KEGG organism pathway
Organism: Lachnoanaerobaculum umeaense (Prokaryotes > Bacteria > Clostridia > Lachnoanaerobaculum)
Derived from the reference map by orthology, which does not show that the pathway is active here.

Reaction sequence 1:
Step 1: Acetyl-CoA <=> Acetyl phosphate. Acetyl-CoA + Orthophosphate <=> CoA + Acetyl phosphate (R00230, EC 2.3.1.8). Catalysed by phosphate acetyltransferase: pta (D4A81_02635).
Step 2: Acetyl phosphate <=> Acetate. ATP + Acetate <=> ADP + Acetyl phosphate (R00315, EC 2.7.2.1). Catalysed by acetate kinase: D4A81_02640.

This pathway is Taurine and hypotaurine metabolism - Lachnoanaerobaculum umeaense.
KEGG pathway lua00430
Class: Metabolism > Metabolism of other amino acids

Modules complete in this genome:
Phosphate acetyltransferase-acetate kinase pathway, acetyl-CoA => acetate (M00579)
